One subsystem of AGORA2 Clostridium senegalense JC122, a genome-scale metabolic model of Clostridium senegalense JC122, version 2.01: 6 reactions and 8 genes.

- ATP + GTP → AMP + Guanosine 3-diphosphate 5-triphosphate + proton in the cytosol. GTP diphosphokinase (EC 2.7.6.5), encoded by CSGHG_RS04175 or (CSGHG_RS09065 or CSGHG_RS19965). MetaNetX MNXR69192.
- Water + NMN → hydrogenphosphate + N-Ribosylnicotinamide in the cytosol. 5-Nucleotidase (dTMP) (EC 3.1.3.35, 3.1.3.5, 3.1.3.89), encoded by CSGHG_RS10820 or CSGHG_RS20475. MetaNetX MNXR15016.
- ATP + FMN + proton → Flavin adenine dinucleotide oxidized + Diphosphate in the cytosol. FMN Adenylyltransferase (EC 2.7.7.2), encoded by CSGHG_RS03400 and CSGHG_RS03400. Rhea 17240; KEGG R00161; MetaNetX MNXR95501.
- ATP + Riboflavin → ADP + FMN + proton in the cytosol. Riboflavin Kinase (EC 2.7.1.26), encoded by CSGHG_RS03400 and CSGHG_RS03400. KEGG R00549; MetaNetX MNXR103429.
- 4-(1-D-Ribitylamino)-5-aminouracil + 3,4-dihydroxy-2-butanone 4-phosphate → 6,7-Dimethyl-8-(1-D-ribityl)lumazine + 2 Water + hydrogenphosphate in the cytosol. riboflavin synthase (EC 2.5.1.9), encoded by CSGHG_RS15030. MetaNetX MNXR82301.
- 2 6,7-Dimethyl-8-(1-D-ribityl)lumazine → 4-(1-D-Ribitylamino)-5-aminouracil + Riboflavin in the cytosol. riboflavin synthase (EC 2.5.1.9), encoded by CSGHG_RS15020. MetaNetX MNXR84099.

Genes: CSGHG_RS03400, CSGHG_RS04175, CSGHG_RS09065, CSGHG_RS19965, CSGHG_RS10820, CSGHG_RS20475, CSGHG_RS15030, CSGHG_RS15020

Subsystem: Vitamin B2 metabolism